Glycolysis in Alteromonas macleodii ATCC 27126

Genome GCF_000172635.2 (Gammaproteobacteria); 10 of 18 orthologous groups present.

- Glk, Glucokinase (COG0837; EC 2.7.1.2): MASE_RS11160 (WP_014949850.1, 317 aa)
  D-glucose + ATP = D-glucose 6-phosphate + ADP + H(+)
- PfkA, 6-phosphofructokinase, ATP- or PPi-dependent (COG0205; EC 2.7.1.11;EC 2.7.1.90): MASE_RS09415 (WP_014949508.1, 334 aa)
  beta-D-fructose 6-phosphate + ATP = beta-D-fructose 1,6-bisphosphate + ADP + H(+); beta-D-fructose 6-phosphate + diphosphate = beta-D-fructose 1,6-bisphosphate + phosphate + H(+)
- RbsK, 6-phosphofructokinase, ribokinase family (COG0524; EC 2.7.1.11): MASE_RS04110 (WP_014948495.1, 311 aa), MASE_RS11305 (WP_014949879.1, 323 aa), MASE_RS13895 (WP_014950380.1, 298 aa), MASE_RS17700 (WP_014951072.1, 322 aa)
  beta-D-fructose 6-phosphate + ATP = beta-D-fructose 1,6-bisphosphate + ADP + H(+)
- Fba1, Fructose bisphosphate aldolase, class I (COG3588; EC 4.1.2.13): MASE_RS03555 (WP_014948386.1, 299 aa)
  beta-D-fructose 1,6-bisphosphate = D-glyceraldehyde 3-phosphate + dihydroxyacetone phosphate
- TpiA, Triosephosphate isomerase (COG0149; EC 5.3.1.1): MASE_RS08705 (WP_014949368.1, 247 aa)
  D-glyceraldehyde 3-phosphate = dihydroxyacetone phosphate
- GapA, Glyceraldehyde-3-phosphate dehydrogenase (COG0057; EC 1.2.1.12): MASE_RS03545 (WP_014948384.1, 336 aa), MASE_RS11110 (WP_014949840.1, 481 aa), MASE_RS11145 (WP_014949847.1, 331 aa)
  D-glyceraldehyde 3-phosphate + phosphate + NAD(+) = (2R)-3-phospho-glyceroyl phosphate + NADH + H(+)
- Pgk, 3-phosphoglycerate kinase (COG0126; EC 2.7.2.3): MASE_RS03550 (WP_014948385.1, 391 aa)
  (2R)-3-phosphoglycerate + ATP = (2R)-3-phospho-glyceroyl phosphate + ADP
- GpmA, Phosphoglycerate mutase, BPG-dependent (COG0588; EC 5.4.2.11): MASE_RS01375 (WP_014947970.1, 248 aa)
  (2R)-2-phosphoglycerate = (2R)-3-phosphoglycerate
- Eno, Enolase (COG0148; EC 4.2.1.11): MASE_RS04145 (WP_014948502.1, 430 aa)
  (2R)-2-phosphoglycerate = phosphoenolpyruvate + H2O
- PykF, Pyruvate kinase (COG0469; EC 2.7.1.40): MASE_RS11185 (WP_014949855.1, 478 aa)
  pyruvate + ATP = phosphoenolpyruvate + ADP + H(+)
Not found in this genome: Hxk (COG5026), Pgi (COG0166), OxdD (COG2140), Pfk2 (COG4809), Fba (COG0191), FbaB (COG1830), GpmI (COG0696), ApgM (COG3635)
